L-homocysteine biosynthesis in Geobacter argillaceus

Class: Amino-acid biosynthesis. Proteins placed by automatic annotation (unreviewed entries).

Sub-pathway: L-homocysteine from S-adenosyl-L-homocysteine
Step 1 of 1: adenosylhomocysteinase (EC 3.13.2.1). Genes: ahcY (JN12_01026, A0A562WT16)
  S-adenosyl-L-homocysteine + H2O = L-homocysteine + adenosine [RHEA:21708]
